Methionine biosynthesis in Pseudorhodobacter turbinis S12M18

Genome GCF_005234135.1 (Alphaproteobacteria); 7 of 10 orthologous groups present.

- ThrA, Homoserine dehydrogenase (COG0460; EC 1.1.1.3): EOK75_RS12450 (WP_137194411.1, 428 aa)
- MetA, Homoserine O-succinyltransferase (COG1897; EC 2.3.1.46): EOK75_RS15340 (WP_137194950.1, 305 aa)
- MetC, Cystathionine gamma-synthase (COG0626; EC 2.5.1.48): EOK75_RS06785 (WP_137193155.1, 440 aa), EOK75_RS06790 (WP_137193156.1, 400 aa), EOK75_RS15025 (WP_137194897.1, 393 aa), EOK75_RS17675 (WP_137195332.1, 367 aa)
- MET17, O-acetylhomoserine sulfhydrylase (COG2873; EC 2.5.1.49): EOK75_RS15615 (WP_137194995.1, 428 aa)
- MetH1, Methionine synthase I (cobalamin-dependent), methyltransferase domain (COG0646; EC 2.1.1.13): EOK75_RS09985 (WP_137194361.1, 327 aa), EOK75_RS13725 (WP_137194653.1, 337 aa)
- MetH2, Methionine synthase I, cobalamin-binding domain (COG1410; EC 2.1.1.13): EOK75_RS09980 (WP_137193827.1, 904 aa), EOK75_RS15315 (WP_137194945.1, 326 aa)
- MetK, S-adenosylmethionine synthetase (COG0192; EC 2.5.1.6): EOK75_RS09975 (WP_137193826.1, 388 aa)
Not found in this genome: MET2 (COG2021), MetE (COG0620), MetK2 (COG1812)
